O-Antigen nucleotide sugar biosynthesis - Bifidobacterium catenulatum subsp. kashiwanohense JCM 15439 = DSM 21854
KEGG pathway bks00541
Organism: Bifidobacterium catenulatum subsp. kashiwanohense JCM 15439 = DSM 21854 (Prokaryotes > Bacteria > Actinomycetota > Bifidobacterium)
Genes are placed on KEGG's reference pathway by orthology. The organism may not use every step.
Class: Metabolism > Glycan biosynthesis and metabolism

dTDP-L-Rha biosynthesis, Glc-1P => dTDP-L-Rha (module M00793, complete in this genome)
1) D-Glucose 1-phosphate => dTDP-glucose. dTTP + D-Glucose 1-phosphate <=> Diphosphate + dTDP-glucose (R02328, EC 2.7.7.24). Catalysed by glucose-1-phosphate thymidylyltransferase: BBKW_1606.
2) dTDP-glucose => dTDP-4-oxo-6-deoxy-D-glucose. dTDP-glucose <=> dTDP-4-oxo-6-deoxy-D-glucose + H2O (R06513, EC 4.2.1.46). Catalysed by dTDP-glucose 4,6-dehydratase: BBKW_1608, BBKW_1737.
3) dTDP-4-oxo-6-deoxy-D-glucose <=> dTDP-4-dehydro-beta-L-rhamnose (R06514, EC 5.1.3.13). Catalysed by dTDP-4-dehydrorhamnose 3,5-epimerase/reductase: BBKW_1607.
4) dTDP-4-dehydro-beta-L-rhamnose => dTDP-L-rhamnose. dTDP-L-rhamnose + NADP+ <=> dTDP-4-dehydro-beta-L-rhamnose + NADPH + H+ (R02777, EC 1.1.1.133). Catalysed by dTDP-4-dehydrorhamnose 3,5-epimerase/reductase: BBKW_1607.

Further reactions
  UDP-glucose => UDP-glucuronate. UDP-glucose + H2O + 2 NAD+ <=> UDP-glucuronate + 2 NADH + 2 H+ (R00286, EC 1.1.1.22). Catalysed by UDPglucose 6-dehydrogenase: BBKW_1742.
  D-Glucose 1-phosphate <=> UDP-glucose. UTP + D-Glucose 1-phosphate <=> Diphosphate + UDP-glucose (R00289, EC 2.7.7.9). Catalysed by UTP--glucose-1-phosphate uridylyltransferase: BBKW_1087.
  N-Acetyl-alpha-D-glucosamine 1-phosphate => UDP-N-acetyl-alpha-D-glucosamine. UTP + N-Acetyl-alpha-D-glucosamine 1-phosphate <=> Diphosphate + UDP-N-acetyl-alpha-D-glucosamine (R00416, EC 2.7.7.23). Catalysed by bifunctional UDP-N-acetylglucosamine pyrophosphorylase / glucosamine-1-phosphate N-acetyltransferase: BBKW_0917.

Other genes on the map
  BBKW_0424: UDP-glucose 4-epimerase [K01784; EC 5.1.3.2]
  BBKW_0162: putative UDP-galactopyranose mutase [K01854; EC 5.4.99.9]

Modules complete in this genome
  dTDP-L-Rha biosynthesis, Glc-1P => dTDP-L-Rha (M00793)
